Naphthalene degradation - Auritidibacter sp. NML130574
KEGG pathway aul00626
Organism: Auritidibacter sp. NML130574 (Prokaryotes > Bacteria > Actinomycetota > Auritidibacter)
The steps and any description are KEGG's general ones. This genome's genes are matched to them by orthology.
Only part of this genome's gene assignments is listed here.
Class: Metabolism > Xenobiotics biodegradation and metabolism

## Reactions
* 1-Hydroxymethylnaphthalene => 1-Naphthaldehyde. 1-Hydroxymethylnaphthalene + NAD+ <=> 1-Naphthaldehyde + NADH + H+ (R06917, EC 1.1.1.1). Catalysed by alcohol dehydrogenase, propanol-preferring: adhP (DCC27_009805).
* (2-Naphthyl)methanol => 2-Naphthaldehyde. (2-Naphthyl)methanol + NAD+ <=> 2-Naphthaldehyde + NADH + H+ (R06927, EC 1.1.1.1). Catalysed by alcohol dehydrogenase, propanol-preferring: adhP.
